# Mismatch repair - Tepidibacter hydrothermalis
KEGG pathway thyr03430
Organism: Tepidibacter hydrothermalis (Prokaryotes > Bacteria > Clostridia > Tepidibacter)
Derived from the reference map by orthology, which does not show that the pathway is active here.
Class: Genetic Information Processing > Replication and repair

DNA mismatch repair (MMR) is a highly conserved biological pathway that plays a key role in maintaining genomic stability. MMR corrects DNA mismatches generated during DNA replication, thereby preventing mutations from becoming permanent in dividing cells. MMR also suppresses homologous recombination and was recently shown to play a role in DNA damage signaling. Defects in MMR are associated with genome-wide instability, predisposition to certain types of cancer including HNPCC, resistance to certain chemotherapeutic agents, and abnormalities in meiosis and sterility in mammalian systems. The Escherichia coli MMR pathway has been extensively studied and is well characterized. In E. coli, the mismatch-activated MutS-MutL-ATP complex licenses MutH to incise the nearest unmethylated GATC sequence. UvrD and an exonuclease generate a gap. This gap is filled by pol III and DNA ligase. The GATC sites are then methylated by Dam. Several human MMR proteins have been identified based on their homology to E. coli MMR proteins. These include human homologs of MutS and MutL. Although E. coli MutS and MutL proteins are homodimers, human MutS and MutL homologs are heterodimers. The role of hemimethylated dGATC sites as a signal for strand discrimination is not conserved from E. coli to human. Human MMR is presumed to be nick-directed in vivo, and is thought to discriminate daughter and template strands using a strand-specific nick.

## Genes
- mutS (P4S50_08115): DNA mismatch repair protein MutS [K03555]
- P4S50_05155: hypothetical protein [K07456]
- P4S50_09425: endonuclease MutS2 [K07456]
- P4S50_13985: endonuclease MutS2 [K07456]
- mutL (P4S50_08120): DNA mismatch repair endonuclease MutL [K03572]
- P4S50_04345: UvrD-helicase domain-containing protein [K03657; EC 5.6.2.4]
- P4S50_12525: ATP-dependent helicase [K03657; EC 5.6.2.4]
- P4S50_13805: ATP-dependent helicase [K03657; EC 5.6.2.4]
- pcrA (P4S50_16000): DNA helicase PcrA [K03657; EC 5.6.2.4]
- xseA (P4S50_11710): exodeoxyribonuclease VII large subunit [K03601; EC 3.1.11.6]
- xseB (P4S50_11705): exodeoxyribonuclease VII small subunit [K03602; EC 3.1.11.6]
- recJ (P4S50_09320): single-stranded-DNA-specific exonuclease RecJ [K07462; EC 3.1.-.-]
- ssb (P4S50_18230): single-stranded DNA-binding protein [K03111]
- P4S50_06470: PolC-type DNA polymerase III [K03763; EC 2.7.7.7]
- dnaN (P4S50_18345): DNA polymerase III subunit beta [K02338; EC 2.7.7.7]
- dnaX (P4S50_18575): DNA polymerase III subunit gamma/tau [K02343; EC 2.7.7.7]
- holA (P4S50_05685): DNA polymerase III subunit delta [K02340; EC 2.7.7.7]
- P4S50_19570: DNA polymerase III subunit delta' C-terminal domain-containing protein [K02341; EC 2.7.7.7]
- ligA (P4S50_02705): NAD-dependent DNA ligase LigA [K01972; EC 6.5.1.2]
